# DNA damage response > nucleotide excision repair (NER) > XPF-ERCC1 DNA repair endonuclease complex

Organism: Solanum lycopersicum
Source: MapMan bin assignment (MapMan store resource 539)

DNA damage response > nucleotide excision repair (NER) > XPF-ERCC1 DNA repair endonuclease complex > endonuclease component XPF (1):
- LOC101249845 (DNA repair endonuclease UVH1)

DNA damage response > nucleotide excision repair (NER) > XPF-ERCC1 DNA repair endonuclease complex > scaffolding component ERCC1 (1):
LOC101261110

Identifier: 14.6.4
Parent bin: DNA damage response > nucleotide excision repair (NER)
Child terms with annotated genes: DNA damage response > nucleotide excision repair (NER) > XPF-ERCC1 DNA repair endonuclease complex > endonuclease component XPF (1); DNA damage response > nucleotide excision repair (NER) > XPF-ERCC1 DNA repair endonuclease complex > scaffolding component ERCC1 (1)
